Pathway: Pyruvate metabolism - Achromobacter veterisilvae
KEGG pathway avh00620
Organism: Achromobacter veterisilvae (Prokaryotes > Bacteria > Betaproteobacteria > Achromobacter)
Genes are placed on KEGG's reference pathway by orthology. The organism may not use every step.
Only part of this genome's gene assignments is listed here.
Class: Metabolism > Carbohydrate metabolism

Pyruvate oxidation, pyruvate => acetyl-CoA (module M00307, complete in this genome)
1) Pyruvate + Thiamin diphosphate => 2-(alpha-Hydroxyethyl)thiamine diphosphate. Pyruvate + Thiamin diphosphate <=> 2-(alpha-Hydroxyethyl)thiamine diphosphate + CO2 (R00014, EC 1.2.4.1). Catalysed by pyruvate dehydrogenase E1 component: mdeB (WHX56_12460), aceE (WHX56_16205), aceE (WHX56_17660).
2) 2-(alpha-Hydroxyethyl)thiamine diphosphate + Enzyme N6-(lipoyl)lysine <=> [Dihydrolipoyllysine-residue acetyltransferase] S-acetyldihydrolipoyllysine + Thiamin diphosphate (R03270, EC 1.2.4.1). Catalysed by pyruvate dehydrogenase E1 component: mdeB, aceE.
3) [Dihydrolipoyllysine-residue acetyltransferase] S-acetyldihydrolipoyllysine <=> Acetyl-CoA + Enzyme N6-(dihydrolipoyl)lysine. Acetyl-CoA + Enzyme N6-(dihydrolipoyl)lysine <=> CoA + [Dihydrolipoyllysine-residue acetyltransferase] S-acetyldihydrolipoyllysine (R02569, EC 2.3.1.12). Catalysed by pyruvate dehydrogenase E2 component (dihydrolipoyllysine-residue acetyltransferase): aceF (WHX56_17665).
* Alternative to steps 1-3: Pyruvate => Acetyl-CoA. Pyruvate + CoA + NAD+ <=> Acetyl-CoA + CO2 + NADH + H+ (R00209, EC 1.2.1.104). Catalysed by pyruvate dehydrogenase E1 component: mdeB, aceE; dihydrolipoyl dehydrogenase: lpdA (WHX56_17345); pyruvate dehydrogenase E2 component (dihydrolipoyllysine-residue acetyltransferase): aceF.
4) Enzyme N6-(dihydrolipoyl)lysine <=> Enzyme N6-(lipoyl)lysine. Enzyme N6-(dihydrolipoyl)lysine + NAD+ <=> Enzyme N6-(lipoyl)lysine + NADH + H+ (R07618, EC 1.8.1.4). Catalysed by dihydrolipoyl dehydrogenase: lpdA.

Further reactions
* Phosphoenolpyruvate => Oxaloacetate. Orthophosphate + Oxaloacetate <=> H2O + Phosphoenolpyruvate + CO2 (R00345, EC 4.1.1.31). Catalysed by phosphoenolpyruvate carboxylase: ppc (WHX56_01840).
* Phosphoenolpyruvate => Pyruvate. ATP + Pyruvate <=> ADP + Phosphoenolpyruvate (R00200, EC 2.7.1.40). Catalysed by pyruvate kinase: pyk (WHX56_09410).
* Acetyl phosphate => Acetate. Acetyl phosphate + H2O <=> Acetate + Orthophosphate (R00317, EC 3.6.1.7). Catalysed by acylphosphatase: WHX56_04900.
* Acetate <=> Acetyl-CoA. ATP + Acetate + CoA <=> ADP + Acetyl-CoA + Orthophosphate (R00229, EC 6.2.1.13). Catalysed by acetate---CoA ligase (ADP-forming): WHX56_00930.
* Acetyl-CoA => Acetoacetyl-CoA. 2 Acetyl-CoA <=> CoA + Acetoacetyl-CoA (R00238, EC 2.3.1.9). Catalysed by acetyl-CoA C-acetyltransferase: WHX56_16255, WHX56_25370, WHX56_29335.
* Acetyl-CoA => (S)-Malate. (S)-Malate + CoA <=> Acetyl-CoA + H2O + Glyoxylate (R00472, EC 2.3.3.9). Catalysed by malate synthase: WHX56_04005.
* Acetyl-CoA => Malonyl-CoA. ATP + Acetyl-CoA + HCO3- <=> ADP + Orthophosphate + Malonyl-CoA (R00742, EC 6.4.1.2). Catalysed by acetyl-CoA carboxylase, biotin carboxylase subunit: WHX56_15315; acetyl-CoA carboxylase carboxyl transferase subunit alpha: WHX56_25575; acetyl-CoA carboxylase carboxyl transferase subunit beta: accD (WHX56_11950).
* Acetyl-CoA => alpha-Isopropylmalate. alpha-Isopropylmalate + CoA <=> Acetyl-CoA + 3-Methyl-2-oxobutanoic acid + H2O (R01213, EC 2.3.3.13). Catalysed by 2-isopropylmalate synthase: leuA (WHX56_05470).
* Phosphoenolpyruvate => Pyruvate. Nucleoside triphosphate + Pyruvate <=> NDP + Phosphoenolpyruvate (R02320, EC 2.7.1.40). Catalysed by pyruvate kinase: pyk.
* (S)-Malate <=> Fumarate. (S)-Malate <=> Fumarate + H2O (R01082, EC 4.2.1.2). Catalysed by fumarate hydratase, class II: fumC (WHX56_09615).
* Fumarate => Succinate. Quinone + Succinate <=> Hydroquinone + Fumarate (R02164, EC 1.3.5.1). Catalysed by succinate dehydrogenase subunit C: WHX56_01155.
* Acetaldehyde <=> Acetyl-CoA. Acetaldehyde + CoA + NAD+ <=> Acetyl-CoA + NADH + H+ (R00228, EC 1.2.1.10). Catalysed by acetaldehyde dehydrogenase: WHX56_03390.
* Acetaldehyde <=> Acetate. Acetaldehyde + NAD+ + H2O <=> Acetate + NADH + H+ (R00710, EC 1.2.1.3). Catalysed by aldehyde dehydrogenase (NAD+): WHX56_01695.
* Acetaldehyde <=> Acetate. Acetaldehyde + NADP+ + H2O <=> Acetate + NADPH + H+ (R00711, EC 1.2.1.-). Catalysed by aldehyde dehydrogenase: adh (WHX56_06625).
* Ethanol <=> Acetaldehyde. Ethanol + NAD+ <=> Acetaldehyde + NADH + H+ (R00754, EC 1.1.1.1). Catalysed by S-(hydroxymethyl)glutathione dehydrogenase / alcohol dehydrogenase: WHX56_06290; alcohol dehydrogenase, propanol-preferring: adhP (WHX56_27700).
* (R)-S-Lactoylglutathione => (R)-Lactate. (R)-S-Lactoylglutathione + H2O <=> Glutathione + (R)-Lactate (R01736, EC 3.1.2.6). Catalysed by hydroxyacylglutathione hydrolase: gloB (WHX56_08580).
* (R)-S-Lactoylglutathione <=> Methylglyoxal. (R)-S-Lactoylglutathione <=> Glutathione + Methylglyoxal (R02530, EC 4.4.1.5). Catalysed by lactoylglutathione lyase: gloA (WHX56_09430).

Modules complete in this genome
* Pyruvate oxidation, pyruvate => acetyl-CoA (M00307)
